# TRIM16
Organism: Homo sapiens
Evidence: text mining, prediction, high-throughput screens or automatic expansion of pathway diagrams; not curated as such by hand
Identifier: O95361
Protein name: E3 ubiquitin-protein ligase TRIM16

Text-mined or predicted regulation:
RARB (Retinoic acid receptor beta) induces transcription of TRIM16 [ExTRI; PMID 20729920]
Transcription factors without a cited paper, each regulates transcription of TRIM16: ETS1, FOXA1, GATA2, STAT1, TFAP2C [PAZAR, DoRothEA confidence D]; FOS, GATA3 [JASPAR, PAZAR, DoRothEA confidence C]
Phosphorylation at Thr55 by PAK1 [PhosphoNetworks]